Target: SYT16
Organism: Homo sapiens
Evidence: text mining, prediction, high-throughput screens or automatic expansion of pathway diagrams; not curated as such by hand
Identifier: Q17RD7
Protein name: Synaptotagmin-16

Text-mined or predicted regulation:
- Transcription factors without a cited paper, each regulates transcription of SYT16: BMAL1, CLOCK, MAFB, MEF2B, NCOA3, PDX1 [ReMap, DoRothEA confidence D]; CEBPA, CTCF, E2F4, ESR1, FOXA1, GATA3, RUNX1, SOX2, STAT1, TFAP2C, TP53 [PAZAR, DoRothEA confidence D]